# 3-Hydroxyisobutyric Aciduria (SMP0120587, PW121843)

Organism: Mus musculus
Category: Metabolite Pathway / Disease

## Summary
3-Hydroxyisobutyric aciduria, also called HIBA, is an extremely rare inherited inborn error of metabolism (IEM) of valine metabolism. Only 12-13 patients have been identified with this condition. It is an autosomal recessive disorder that may be caused, in some cases, by a defective aldehyde dehydrogenase 6 family member A1 (ALDH6A1) gene which codes for methylmalonate semialdehyde dehydrogenase (MMSDH). MMSDH is a mitochondrial methylmalonate semialdehyde dehydrogenase that plays a role in the valine and pyrimidine catabolism. This protein catalyzes the irreversible oxidative decarboxylation of malonate and methylmalonate semialdehydes to acetyl- and propionyl-CoA. Another possible cause of the disorder is a mutation in 3-hydroxyisobutyrate dehydrogenase, a mitochondrial enzyme which catalyzes the conversion of 3-hydroxyisobutyrate into methylmalonic semialdehyde, or in the conversion of the semialdehyde to propionyl-CoA. Individuals with this disorder have very high levels of 3-hydroxyisobutyric acid secreted in their urine. Other indications of organic acidemia are also present. Signs and symptoms of 3-hydroxyisobutyric aciduria include developmental delay, dysmorphic facial features, and brain abnormalities. The excretion of 3-hydroxyisobutyric acid in the urine can range from 170 to 390 mmol/mol of creatinine. Concentrations of free carnitine are also low, and esterified carnitine can be elevated in patients. Protein-restricted diets and carnitine supplementation have been tried with varying degrees of success.

## Steps
1. Oxoglutaric acid + (S)-beta-Aminoisobutyric acid <=> L-Glutamic acid + (S)-Methylmalonic acid semialdehyde; catalyst: 4-aminobutyrate aminotransferase, mitochondrial (Abat); in Mitochondrion
2. Water + (S)-Methylmalonic acid semialdehyde + Oxygen => Methylmalonic acid + Hydrogen peroxide; in Mitochondrion
3. Methylmalonic acid => R-Methylmalonyl-CoA; in Mitochondrion
4. R-Methylmalonyl-CoA => Succinyl-CoA; catalyst: Methylmalonyl-CoA mutase, mitochondrial; EC 5.4.99.2; in Mitochondrion
5. NAD + Water + (S)-Methylmalonic acid semialdehyde => Methylmalonic acid + NADH; catalyst: Aldehyde dehydrogenase, mitochondrial (Aldh16a1); EC 1.2.1.3; in Mitochondrion
6. NAD + Water + (S)-Methylmalonic acid semialdehyde + Coenzyme A => Propionyl-CoA + Hydrogen carbonate + NADH; catalyst: Methylmalonate-semialdehyde dehydrogenase [acylating], mitochondrial (Aldh7a1); in Mitochondrion
7. Adenosine triphosphate + Propionyl-CoA + Hydrogen carbonate => S-Methylmalonyl-CoA + Adenosine diphosphate + Phosphate; catalyst: Propionyl-CoA carboxylase beta chain, mitochondrial (Pccb), Pyruvate carboxylase, mitochondrial (Pc); EC 6.4.1.3; in Mitochondrion
8. S-Methylmalonyl-CoA => R-Methylmalonyl-CoA; EC 5.1.99.1; in Mitochondrion
9. Oxoglutaric acid + L-Isoleucine => 3-Methyl-2-oxovaleric acid + L-Glutamic acid; EC 2.6.1.42; in Cytosol
10. Oxoglutaric acid + L-Valine => α-Ketoisovaleric acid + L-Glutamic acid; EC 2.6.1.42; in Cytosol
11. Oxoglutaric acid + L-Leucine => Ketoleucine + L-Glutamic acid; EC 2.6.1.42; in Cytosol
12. 3-Hydroxyisovaleryl-CoA => Water + 3-Methylcrotonyl-CoA; catalyst: Enoyl-CoA hydratase, mitochondrial (Echs1); EC 4.2.1.17; in Mitochondrion
13. Adenosine triphosphate + 3-Methylcrotonyl-CoA + Hydrogen carbonate => 3-Methylglutaconyl-CoA + Adenosine diphosphate; catalyst: Propionyl-CoA carboxylase beta chain, mitochondrial (Pccb), Pyruvate carboxylase, mitochondrial (Pc); EC 6.4.1.4; in Cytosol
14. Water + 3-Methylglutaconyl-CoA => 3-Hydroxy-3-methylglutaryl-CoA; EC 4.2.1.18; in Mitochondrion
15. 3-Hydroxy-3-methylglutaryl-CoA => Acetyl-CoA; catalyst: Hydroxymethylglutaryl-CoA lyase, mitochondrial (Hmgcl); EC 4.1.3.4; in Mitochondrion
16. 2 Acetyl-CoA => Acetoacetyl-CoA + Coenzyme A; catalyst: Acetyl-CoA acetyltransferase, mitochondrial; EC 2.3.1.9; in Mitochondrion
17. Acetoacetyl-CoA + Water + Acetyl-CoA => Coenzyme A + 3-Hydroxy-3-methylglutaryl-CoA; catalyst: Hydroxymethylglutaryl-CoA synthase, mitochondrial (Hmgcs2); EC 2.3.3.10; in Mitochondrion
18. 3-Hydroxy-3-methylglutaryl-CoA => Acetoacetic acid; catalyst: Hydroxymethylglutaryl-CoA lyase, mitochondrial (Hmgcl); EC 4.1.3.4; in Mitochondrial Matrix
19. Succinyl-CoA + Acetoacetic acid => Acetoacetyl-CoA + Succinic acid; catalyst: Succinyl-CoA:3-ketoacid coenzyme A transferase 2B, mitochondrial (Oxct2b); EC 2.8.3.5; in Mitochondrion
20. Ketoleucine + Thiamine pyrophosphate => Carbon dioxide + 3-Methyl-1-hydroxybutyl-ThPP; catalyst: 2-oxoisovalerate dehydrogenase (Pdha2, Pdhb); EC 1.2.4.4; in Mitochondrion
21. 3-Methyl-1-hydroxybutyl-ThPP + Lipoamide => S-(3-Methylbutanoyl)-dihydrolipoamide-E; catalyst: Pyruvate dehydrogenase E1 component subunit beta, mitochondrial (Pdhb), Pyruvate dehydrogenase E1 component subunit alpha, testis-specific form, mitochondrial (Pdha2); EC 1.2.4.4; in Mitochondrial Matrix
22. S-(3-Methylbutanoyl)-dihydrolipoamide-E + Coenzyme A => Isovaleryl-CoA + Dihydrolipoamide; catalyst: Dihydrolipoyllysine-residue succinyltransferase component of 2-oxoglutarate dehydrogenase complex, mitochondrial (Dlst); EC 2.3.1.168; in Mitochondrion
23. electron-transfer flavoprotein + Isovaleryl-CoA => Reduced electron-transfer flavoprotein + 3-Methylcrotonyl-CoA; EC 1.3.8.4; in Mitochondrion
24. electron-transfer flavoprotein + Isovaleryl-CoA <=> Reduced electron-transfer flavoprotein + 3-Methylcrotonyl-CoA; catalyst: Medium-chain specific acyl-CoA dehydrogenase, mitochondrial (Acadm); EC 1.3.8.7; in Mitochondrion
25. Dihydrolipoamide [Mitochondrion] + NAD [Mitochondrion] => Lipoamide [Mitochondrion] + NADH [Mitochondrial Matrix] + Hydrogen Ion [Mitochondrion]; catalyst: Dihydrolipoyl dehydrogenase E3 (Txnrd2) in Mitochondrial Matrix; EC 1.8.1.4
26. Lipoamide => S-(2-Methylpropionyl)-dihydrolipoamide-E; catalyst: Pyruvate dehydrogenase E1 component subunit beta, mitochondrial (Pdhb), Pyruvate dehydrogenase E1 component subunit alpha, testis-specific form, mitochondrial (Pdha2); EC 1.2.4.4; in Mitochondrial Matrix
27. Coenzyme A + S-(2-Methylpropionyl)-dihydrolipoamide-E => Isobutyryl-CoA + Dihydrolipoamide; catalyst: Dihydrolipoyllysine-residue succinyltransferase component of 2-oxoglutarate dehydrogenase complex, mitochondrial (Dlst); EC 2.3.1.168; in Mitochondrion
28. Isobutyryl-CoA + electron-transfer flavoprotein => Reduced electron-transfer flavoprotein + Methacrylyl-CoA; catalyst: Short-chain specific acyl-CoA dehydrogenase, mitochondrial (Acads), Short/branched chain specific acyl-CoA dehydrogenase, mitochondrial (Acadsb); EC 1.3.8.1; in Mitochondrion
29. Water + Methacrylyl-CoA => (S)-3-Hydroxyisobutyryl-CoA; catalyst: Enoyl-CoA hydratase, mitochondrial (Echs1); EC 4.2.1.17; in Mitochondrion
30. Water + (S)-3-Hydroxyisobutyryl-CoA => Coenzyme A + (S)-3-Hydroxyisobutyric acid; EC 3.1.2.4; in Mitochondrion
31. NAD + (S)-3-Hydroxyisobutyric acid => (S)-Methylmalonic acid semialdehyde + Hydrogen Ion + NADH; catalyst: Enoyl-CoA hydratase, mitochondrial (Echs1); EC 1.1.1.31; in Mitochondrion
32. Isobutyryl-CoA + electron-transfer flavoprotein <=> Reduced electron-transfer flavoprotein + Methacrylyl-CoA; catalyst: Medium-chain specific acyl-CoA dehydrogenase, mitochondrial (Acadm); EC 1.3.8.7; in Mitochondrion
33. Lipoamide + 2-Methyl-1-hydroxypropyl-ThPP => Thiamine pyrophosphate + S-(2-Methylbutanoyl)-dihydrolipoamide; catalyst: Pyruvate dehydrogenase E1 component subunit beta, mitochondrial (Pdhb), Pyruvate dehydrogenase E1 component subunit alpha, testis-specific form, mitochondrial (Pdha2); EC 1.2.4.4; in Cytosol
34. α-Ketoisovaleric acid + Thiamine pyrophosphate => Carbon dioxide + 2-Methyl-1-hydroxypropyl-ThPP; catalyst: 2-oxoisovalerate dehydrogenase (Pdhb, Pdha2); EC 1.2.4.4; in Cytosol
35. 3-Methyl-1-hydroxybutyl-ThPP + 2-Methyl-1-hydroxypropyl-ThPP => Thiamine pyrophosphate; catalyst: Pyruvate dehydrogenase E1 component subunit beta, mitochondrial (Pdhb), Pyruvate dehydrogenase E1 component subunit alpha, testis-specific form, mitochondrial (Pdha2); EC 1.2.4.4; in Mitochondrial Matrix
36. 3-Methyl-2-oxovaleric acid + Thiamine pyrophosphate => Carbon dioxide + 2-Methyl-1-hydroxypropyl-ThPP; catalyst: 2-oxoisovalerate dehydrogenase (Pdha2, Pdhb); EC 1.2.4.4; in Mitochondrion
37. 2-Methyl-1-hydroxypropyl-ThPP => S-(2-Methylpropionyl)-dihydrolipoamide-E; catalyst: Pyruvate dehydrogenase E1 component subunit beta, mitochondrial (Pdhb), Pyruvate dehydrogenase E1 component subunit alpha, testis-specific form, mitochondrial (Pdha2); EC 1.2.4.4; in Mitochondrial Matrix
38. Coenzyme A + S-(2-Methylbutanoyl)-dihydrolipoamide => 2-Methylbutyryl-CoA + Dihydrolipoamide; catalyst: Dihydrolipoyllysine-residue succinyltransferase component of 2-oxoglutarate dehydrogenase complex, mitochondrial (Dlst); EC 2.3.1.168; in Mitochondrion
39. 2-Methylbutyryl-CoA + electron-transfer flavoprotein <=> Tiglyl-CoA + Reduced electron-transfer flavoprotein; catalyst: Medium-chain specific acyl-CoA dehydrogenase, mitochondrial (Acadm); EC 1.3.8.7; in Mitochondrion
40. Water + Tiglyl-CoA => 2-Methyl-3-hydroxybutyryl-CoA; catalyst: Enoyl-CoA hydratase, mitochondrial (Echs1); EC 4.2.1.17; in Mitochondrion
41. NAD + 2-Methyl-3-hydroxybutyryl-CoA <=> 2-Methylacetoacetyl-CoA + NADH; catalyst: 3-hydroxyacyl-CoA dehydrogenase type-2 (Hsd17b10); in Mitochondrion
42. Coenzyme A + 2-Methylacetoacetyl-CoA => Propionyl-CoA + Acetyl-CoA; catalyst: 3-ketoacyl-CoA thiolase, mitochondrial (Acaa2); EC 2.3.1.16; in Mitochondrion
43. 2-Methylbutyryl-CoA + electron-transfer flavoprotein => Tiglyl-CoA + Reduced electron-transfer flavoprotein; catalyst: Short/branched chain specific acyl-CoA dehydrogenase, mitochondrial (Acadsb), Short-chain specific acyl-CoA dehydrogenase, mitochondrial (Acads); EC 1.3.8.1; in Mitochondrion

## Linked pathways
Pyrimidine Metabolism (SMP0000046) via (S)-beta-Aminoisobutyric acid; Citric Acid Cycle (SMP0000057) via Acetyl-CoA, Succinyl-CoA; Propanoate Metabolism (SMP0000016) via Propionyl-CoA

## Proteins
Pyruvate carboxylase, mitochondrial (Pc, Q05920); Pyruvate dehydrogenase E1 component subunit beta, mitochondrial (Pdhb, Q9D051); Pyruvate dehydrogenase E1 component subunit alpha, testis-specific form, mitochondrial (Pdha2, P35487); Propionyl-CoA carboxylase beta chain, mitochondrial (Pccb, Q99MN9); Dihydrolipoyllysine-residue succinyltransferase component of 2-oxoglutarate dehydrogenase complex, mitochondrial (Dlst, Q9D2G2); Thioredoxin reductase 2, mitochondrial (Txnrd2, Q9JLT4); 3-hydroxyacyl-CoA dehydrogenase type-2 (Hsd17b10, O08756); 3-ketoacyl-CoA thiolase, mitochondrial (Acaa2, Q8BWT1); 4-aminobutyrate aminotransferase, mitochondrial (Abat, P61922); Enoyl-CoA hydratase, mitochondrial (Echs1, Q8BH95); Short-chain specific acyl-CoA dehydrogenase, mitochondrial (Acads, Q07417); Short/branched chain specific acyl-CoA dehydrogenase, mitochondrial (Acadsb, Q9DBL1); Medium-chain specific acyl-CoA dehydrogenase, mitochondrial (Acadm, P45952); Hydroxymethylglutaryl-CoA synthase, mitochondrial (Hmgcs2, P54869); Hydroxymethylglutaryl-CoA lyase, mitochondrial (Hmgcl, P38060); Alpha-aminoadipic semialdehyde dehydrogenase (Aldh7a1, Q9DBF1); Aldehyde dehydrogenase family 16 member A1 (Aldh16a1, Q571I9); Succinyl-CoA:3-ketoacid coenzyme A transferase 2B, mitochondrial (Oxct2b, Q9ESL0)

## Metabolites
(S)-3-Hydroxyisobutyric acid; (S)-3-Hydroxyisobutyryl-CoA; (S)-Methylmalonic acid semialdehyde; (S)-beta-Aminoisobutyric acid; 2-Methyl-1-hydroxypropyl-ThPP; 2-Methyl-3-hydroxybutyryl-CoA; 2-Methylacetoacetyl-CoA; 2-Methylbutyryl-CoA; 3-Hydroxy-3-methylglutaryl-CoA; 3-Hydroxyisovaleryl-CoA; 3-Methyl-1-hydroxybutyl-ThPP; 3-Methyl-2-oxovaleric acid; 3-Methylcrotonyl-CoA; 3-Methylglutaconyl-CoA; Acetoacetic acid; Acetoacetyl-CoA; Acetyl-CoA; Adenosine diphosphate; Adenosine triphosphate; Carbon dioxide; Coenzyme A; Dihydrolipoamide; Hydrogen Ion; Hydrogen carbonate; Hydrogen peroxide; Isobutyryl-CoA; Isovaleryl-CoA; Ketoleucine; L-Glutamic acid; L-Isoleucine; L-Leucine; L-Valine; Lipoamide; Methacrylyl-CoA; Methylmalonic acid; NAD; NADH; Oxoglutaric acid; Oxygen; Phosphate; Propionyl-CoA; R-Methylmalonyl-CoA; Reduced electron-transfer flavoprotein; S-(2-Methylbutanoyl)-dihydrolipoamide; S-(2-Methylpropionyl)-dihydrolipoamide-E; S-(3-Methylbutanoyl)-dihydrolipoamide-E; S-Methylmalonyl-CoA; Succinic acid; Succinyl-CoA; Thiamine pyrophosphate; Tiglyl-CoA; Water; electron-transfer flavoprotein; α-Ketoisovaleric acid

## References
PMID 1956714, PMID 16141072, PMID 15489334, PMID 18034455, PMID 1581363, PMID 9268726, PMID 2185014